1,4-dihydroxy-2-naphthoate biosynthesis in Kyrpidia tusciae DSM 2912

Class: Quinol/quinone metabolism. Proteins placed by automatic annotation (unreviewed entries).

Sub-pathway: 1,4-dihydroxy-2-naphthoate from chorismate
Step 6 of 7: 1,4-dihydroxy-2-naphthoyl-CoA synthase (EC 4.1.3.36). Genes: menB (Btus_1276, D5WXU3)
  2-succinylbenzoyl-CoA + H(+) = 1,4-dihydroxy-2-naphthoyl-CoA + H2O [RHEA:26562]
